Clusters of the STRING functional association network
Organism: Malus domestica
Each line gives the genes, then the name.

DVH24_027715, DVH24_042488, DVH24_007038, DVH24_019919, DVH24_008085, DVH24_023294 -> Mixed, incl. NUMOD3 motif, and NEDD8 transferase activity
DVH24_037403, DVH24_007335, DVH24_033816, DVH24_007473, DVH24_012873, DVH24_012824, DVH24_029819, DVH24_012819, DVH24_012871, DVH24_030059, DVH24_029823, DVH24_019147, DVH24_023401, DVH24_039695, DVH24_019811, DVH24_039788, DVH24_004786, DVH24_018964, DVH24_034965, DVH24_004787, DVH24_005711, DVH24_003617, DVH24_005763, DVH24_032772, DVH24_003191, DVH24_041614, DVH24_005765, DVH24_027000, DVH24_028738, DVH24_042129, DVH24_034669, DVH24_028553, DVH24_033093, DVH24_020284, DVH24_020645, DVH24_011949, DVH24_033458, DVH24_013890, DVH24_024529, DVH24_001044, DVH24_003164, DVH24_004019, DVH24_039053, DVH24_025862, DVH24_026057, DVH24_022544, DVH24_022663, DVH24_022660, DVH24_025968, DVH24_022545, DVH24_022665, DVH24_028855, DVH24_022539, DVH24_022536, DVH24_022537, DVH24_022657, DVH24_005508, DVH24_033852 -> Cytochrome P450, E-class, group I
DVH24_037403, DVH24_007335, DVH24_033816, DVH24_007473, DVH24_012824, DVH24_029819, DVH24_012871, DVH24_030059, DVH24_029823, DVH24_019147, DVH24_023401, DVH24_039695, DVH24_019811, DVH24_039788, DVH24_004786, DVH24_018964, DVH24_034965, DVH24_004787, DVH24_005711, DVH24_003617, DVH24_005763, DVH24_032772, DVH24_003191, DVH24_041614, DVH24_027000, DVH24_028738, DVH24_042129, DVH24_034669, DVH24_028553, DVH24_033093, DVH24_020284, DVH24_020645, DVH24_033458, DVH24_024529, DVH24_001044, DVH24_003164, DVH24_039053, DVH24_025862, DVH24_026057, DVH24_022544, DVH24_022663, DVH24_022660, DVH24_025968, DVH24_022545, DVH24_022665, DVH24_028855, DVH24_022539, DVH24_022536, DVH24_022537, DVH24_005508, DVH24_033852 -> Cytochrome P450, E-class, group I
DVH24_037403, DVH24_007335, DVH24_033816, DVH24_007473, DVH24_029819, DVH24_012871, DVH24_030059, DVH24_029823, DVH24_019147, DVH24_039695, DVH24_019811, DVH24_039788, DVH24_004786, DVH24_018964, DVH24_034965, DVH24_004787, DVH24_003617, DVH24_005763, DVH24_032772, DVH24_003191, DVH24_041614, DVH24_027000, DVH24_028738, DVH24_042129, DVH24_034669, DVH24_028553, DVH24_033093, DVH24_020284, DVH24_033458, DVH24_024529, DVH24_001044, DVH24_003164, DVH24_039053, DVH24_025862, DVH24_026057, DVH24_022544, DVH24_022663, DVH24_022660, DVH24_025968, DVH24_022665, DVH24_028855, DVH24_022539, DVH24_022536, DVH24_022537, DVH24_005508 -> Cytochrome P450, E-class, group I
DVH24_029819, DVH24_030059, DVH24_029823, DVH24_019147, DVH24_019811, DVH24_039788, DVH24_018964, DVH24_034965, DVH24_004787, DVH24_003617, DVH24_032772, DVH24_003191, DVH24_041614, DVH24_028738, DVH24_034669, DVH24_033093, DVH24_024529, DVH24_001044, DVH24_003164, DVH24_039053, DVH24_025862, DVH24_022544, DVH24_022663, DVH24_022660, DVH24_025968, DVH24_022539, DVH24_022536, DVH24_022537, DVH24_005508 -> Cytochrome P450, E-class, group I
DVH24_029819, DVH24_029823, DVH24_019147, DVH24_018964, DVH24_034965, DVH24_004787, DVH24_003617, DVH24_032772, DVH24_003191, DVH24_028738, DVH24_034669, DVH24_025862, DVH24_022663, DVH24_022660, DVH24_025968, DVH24_022539, DVH24_022536, DVH24_022537 -> Mixed, incl. Brassinosteroid homeostasis, and Alkane 1-monooxygenase activity
DVH24_029823, DVH24_018964, DVH24_034965, DVH24_004787, DVH24_003617, DVH24_032772, DVH24_028738, DVH24_025862, DVH24_022663, DVH24_022660, DVH24_025968, DVH24_022536 -> Mixed, incl. Sporopollenin biosynthetic process, and Alkane 1-monooxygenase activity
DVH24_029823, DVH24_034965, DVH24_004787, DVH24_025862, DVH24_022536 -> Mixed, incl. Alkane 1-monooxygenase activity, and Brassinosteroid homeostasis
DVH24_028179, DVH24_028180, DVH24_031254, DVH24_025279, DVH24_012032, DVH24_028969, DVH24_033769, DVH24_039869, DVH24_019205, DVH24_039868, DVH24_040992, DVH24_041222, DVH24_034913, DVH24_010671, DVH24_009532, DVH24_014153, DVH24_033227, DVH24_010060, DVH24_014556, DVH24_017605 -> Signal recognition particle, and Signal recognition particle receptor complex
DVH24_028179, DVH24_031254, DVH24_025279, DVH24_012032, DVH24_028969, DVH24_033769, DVH24_039869, DVH24_019205, DVH24_039868, DVH24_040992, DVH24_041222, DVH24_010671, DVH24_009532, DVH24_033227, DVH24_017605 -> 7S RNA binding, and Signal recognition particle receptor complex
DVH24_030059, DVH24_039788, DVH24_041614, DVH24_001044, DVH24_022544 -> Mixed, incl. Sporopollenin biosynthetic process, and Cytochrome P450, E-class, group IV
DVH24_037403, DVH24_007335, DVH24_033816, DVH24_007473, DVH24_012871, DVH24_039695, DVH24_004786, DVH24_005763, DVH24_027000, DVH24_042129, DVH24_028553, DVH24_020284, DVH24_033458, DVH24_026057, DVH24_022665, DVH24_028855 -> Mixed, incl. Saponin metabolic process, and Ent-kaurene oxidase activity
DVH24_037403, DVH24_007335, DVH24_007473, DVH24_004786, DVH24_042129, DVH24_028553, DVH24_020284, DVH24_033458, DVH24_026057, DVH24_028855 -> Mixed, incl. Saponin metabolic process, and Ent-kaurene oxidase activity
DVH24_037403, DVH24_007335, DVH24_004786, DVH24_020284, DVH24_028855 -> Mixed, incl. Ent-kaurene oxidase activity, and Saponin metabolic process
DVH24_033816, DVH24_012871, DVH24_039695, DVH24_005763, DVH24_027000, DVH24_022665 -> Mixed, incl. Saponin metabolic process, and Sporopollenin biosynthetic process
DVH24_025279, DVH24_033769, DVH24_039869, DVH24_010671, DVH24_033227 -> Signal recognition particle, SRP9/SRP14 subunit, and SRP19 protein
DVH24_023401, DVH24_005711, DVH24_020645, DVH24_022545, DVH24_033852 -> Mixed, incl. Alkane 1-monooxygenase activity, and Cytochrome P450, E-class, group IV
DVH24_012873, DVH24_005765, DVH24_011949, DVH24_013890, DVH24_004019, DVH24_022657 -> Mixed, incl. Saponin metabolic process, and Sporopollenin biosynthetic process
DVH24_016753, DVH24_040383, DVH24_008961, DVH24_010100, DVH24_026059 -> Mixed, incl. Regulation of growth rate, and Sporopollenin biosynthetic process
DVH24_012884, DVH24_019353, DVH24_027002, DVH24_020726, DVH24_024768 -> Carotenoid biosynthesis, and Cytochrome P450, conserved site
DVH24_039742, DVH24_020647, DVH24_013896, DVH24_008525, DVH24_037816 -> Mixed, incl. Jasmonic acid metabolic process, and Gibberellin catabolic process
DVH24_013891, DVH24_008661, DVH24_001262, DVH24_038724, DVH24_025859 -> Mixed, incl. Cytochrome P450, E-class, group IV, and Brassinosteroid homeostasis
DVH24_019775, DVH24_040598, DVH24_028737, DVH24_026055, DVH24_022535 -> Mixed, incl. Regulation of growth rate, and NADPH-hemoprotein reductase activity
DVH24_027604, DVH24_028002, DVH24_028454, DVH24_029209, DVH24_029875, DVH24_029793, DVH24_018965, DVH24_032047, DVH24_000351, DVH24_000461, DVH24_031680, DVH24_026611, DVH24_017833, DVH24_026474, DVH24_022954, DVH24_026541 -> Brassinosteroid biosynthesis
DVH24_029875, DVH24_029793, DVH24_000351, DVH24_026611, DVH24_026474 -> Steroid hydroxylase activity, and 3-oxo-5-alpha-steroid 4-dehydrogenase activity
DVH24_027604, DVH24_028454, DVH24_018965, DVH24_032047, DVH24_017833 -> Brassinosteroid biosynthesis
DVH24_028179, DVH24_039868, DVH24_040992, DVH24_041222, DVH24_009532, DVH24_017605 -> 7S RNA binding, and Signal recognition particle receptor complex
DVH24_007707, DVH24_018612, DVH24_012784, DVH24_019915, DVH24_001928, DVH24_040937, DVH24_040204, DVH24_040308, DVH24_040680, DVH24_036843, DVH24_033038, DVH24_000363, DVH24_013674, DVH24_014241, DVH24_008488, DVH24_008081, DVH24_010662, DVH24_030399, DVH24_038514, DVH24_025666, DVH24_006561, DVH24_022790, DVH24_014631, DVH24_014671 -> Cutin, suberine and wax biosynthesis
DVH24_018612, DVH24_012784, DVH24_019915, DVH24_001928, DVH24_040937, DVH24_040308, DVH24_040680, DVH24_033038, DVH24_000363, DVH24_013674, DVH24_014241, DVH24_008488, DVH24_008081, DVH24_030399, DVH24_038514, DVH24_025666, DVH24_022790, DVH24_014631, DVH24_014671 -> Cutin, suberine and wax biosynthesis
DVH24_012784, DVH24_019915, DVH24_001928, DVH24_000363, DVH24_013674, DVH24_014241, DVH24_008488, DVH24_008081, DVH24_030399, DVH24_025666, DVH24_022790, DVH24_014671 -> Cutin, suberine and wax biosynthesis
DVH24_001928, DVH24_000363, DVH24_013674, DVH24_008081, DVH24_030399, DVH24_025666, DVH24_014671 -> Cutin, suberine and wax biosynthesis
DVH24_040308, DVH24_040680, DVH24_033038, DVH24_038514, DVH24_014631 -> Fatty acid omega-hydroxylase activity, and Acyl-CoA thioesterase
DVH24_037260, DVH24_037382, DVH24_027914, DVH24_007710, DVH24_018917, DVH24_012623, DVH24_016648, DVH24_016652, DVH24_030241, DVH24_042789, DVH24_042778, DVH24_001976, DVH24_039870, DVH24_023788, DVH24_019591, DVH24_039836, DVH24_001983, DVH24_040200, DVH24_005011, DVH24_004815, DVH24_036206, DVH24_013164, DVH24_026906, DVH24_009479, DVH24_033045, DVH24_002511, DVH24_017305, DVH24_032617, DVH24_031751, DVH24_006901, DVH24_035569, DVH24_020779, DVH24_033442, DVH24_033421, DVH24_033443, DVH24_016207, DVH24_024413, DVH24_008440, DVH24_008874, DVH24_008486, DVH24_011445, DVH24_001021, DVH24_030523, DVH24_003838, DVH24_014792, DVH24_038510, DVH24_030341, DVH24_022875, DVH24_014528 -> Chlorophyll biosynthetic process, and Ferrochelatase activity
DVH24_037260, DVH24_037382, DVH24_027914, DVH24_007710, DVH24_018917, DVH24_012623, DVH24_016652, DVH24_042789, DVH24_042778, DVH24_001976, DVH24_039870, DVH24_023788, DVH24_019591, DVH24_039836, DVH24_040200, DVH24_005011, DVH24_004815, DVH24_036206, DVH24_013164, DVH24_026906, DVH24_009479, DVH24_033045, DVH24_002511, DVH24_017305, DVH24_032617, DVH24_031751, DVH24_006901, DVH24_035569, DVH24_020779, DVH24_033421, DVH24_033443, DVH24_016207, DVH24_024413, DVH24_008440, DVH24_008874, DVH24_008486, DVH24_011445, DVH24_001021, DVH24_030523, DVH24_003838, DVH24_014792, DVH24_038510, DVH24_030341, DVH24_022875 -> Chlorophyll biosynthetic process, and Ferrochelatase activity
DVH24_037260, DVH24_037382, DVH24_007710, DVH24_012623, DVH24_016652, DVH24_042789, DVH24_039836, DVH24_040200, DVH24_026906, DVH24_009479, DVH24_033045, DVH24_002511, DVH24_032617, DVH24_031751, DVH24_006901, DVH24_035569, DVH24_033443, DVH24_016207, DVH24_008486, DVH24_030523, DVH24_038510, DVH24_022875 -> Protoporphyrinogen IX metabolic process, and Siroheme metabolic process
DVH24_037260, DVH24_037382, DVH24_007710, DVH24_012623, DVH24_042789, DVH24_040200, DVH24_026906, DVH24_033045, DVH24_032617, DVH24_031751, DVH24_006901, DVH24_035569, DVH24_016207, DVH24_038510, DVH24_022875 -> Heme biosynthesis
DVH24_007710, DVH24_042789, DVH24_040200, DVH24_033045, DVH24_006901, DVH24_038510 -> Porphobilinogen deaminase, and Porphobilinogen synthase activity
DVH24_037382, DVH24_026906, DVH24_032617, DVH24_035569, DVH24_022875 -> Protoporphyrinogen oxidase, and Uroporphyrinogen decarboxylase activity
DVH24_016652, DVH24_039836, DVH24_009479, DVH24_002511, DVH24_033443, DVH24_008486, DVH24_030523 -> Glutamyl-tRNA reductase, and Glutamyl-tRNA synthetase
DVH24_018917, DVH24_042778, DVH24_001976, DVH24_039870, DVH24_023788, DVH24_019591, DVH24_005011, DVH24_004815, DVH24_036206, DVH24_013164, DVH24_017305, DVH24_033421, DVH24_008440, DVH24_008874, DVH24_011445, DVH24_001021, DVH24_003838, DVH24_014792 -> Chlorophyll biosynthetic process
